Gut microbiome atlas model msp_0187: Peptidoglycan biosynthesis
Organism: Bacteroides togonis (metagenomic species pangenome msp_0187)
9 reactions.
The model file names no subsystems; reactions are grouped by the subsystem or pathway that their identifiers have in BiGG, VMH, KEGG or MetaCyc, so a group may be only a fragment of its pathway.

reaction | equation | compartment | EC | gene rule | PMID
rxn03140: UDP-N-acetylmuramoyl-L-alanyl-D-glutamyl-L-lysine:alanyl-D-alanine | ATP + Ala-Ala + UDP-N-acetylmuramoyl-L-alanyl-D-glutamyl-L-lysine => ADP + Phosphate + H+ + UDP-N-acetylmuramoyl-L-alanyl-D-glutamyl-L-lysyl-D-alanyl-D-alanine | cytosol | 6.3.2.10 | - | -
rxn03141: UDP-N-acetylmuramoyl-L-alanyl-D-glutamyl-L-lysine:alanyl-D-alanine | ATP + Ala-Ala + UDP-N-acetylmuramoyl-L-alanyl-gamma-D-glutamyl-L-lysine => ADP + Phosphate + H+ + UDPMurAc(oyl-L-Ala-D-gamma-Glu-L-Lys-D-Ala-D-Ala) | cytosol | 6.3.2.10 | - | -
rxn03903: UDPMurAc(oyl-L-Ala-D-gamma-Glu-L-Lys-D-Ala-D-Ala):undecaprenyl- | Undecaprenylphosphate + UDPMurAc(oyl-L-Ala-D-gamma-Glu-L-Lys-D-Ala-D-Ala) <=> UMP + MurAc(oyl-L-Ala-D-gamma-Glu-L-Lys-D-Ala-D-Ala)-diphospho- undecaprenol | cytosol | 2.7.8.13 | - | -
rxn03904: UDPMurAc(oyl-L-Ala-D-gamma-Glu-L-Lys-D-Ala-D-Ala):undecaprenyl- | Undecaprenylphosphate + UDP-N-acetylmuramoyl-L-alanyl-D-glutamyl-6-carboxy-L-lysyl-D-alanyl- D-alanine <=> UMP + Undecaprenyl-diphospho-N-acetylmuramoyl-L-alanyl-D-glutamyl-meso-2-6-diaminopimeloyl-D-alanyl-D-alanine | cytosol | 2.7.8.13 | - | -
rxn03408: UDP-N-acetylglucosamine-N-acetylmuramyl-(pentapeptide)pyrophosphoryl-undecaprenol N-acetylglucosamine transferase | UDP-N-acetylglucosamine + Undecaprenyl-diphospho-N-acetylmuramoyl-L-alanyl-D-glutamyl-meso-2-6-diaminopimeloyl-D-alanyl-D-alanine <=> UDP + Undecaprenyl-diphospho-N-acetylmuramoyl--N-acetylglucosamine-L-ala-D-glu-meso-2-6-diaminopimeloyl-D-ala-D-ala | cytosol | 2.4.1.227 | - | -
rxn03933: UDP-N-acetylglucosamine-N-acetylmuramyl-(pentapeptide)pyrophosphoryl-undecaprenol N-acetylglucosamine transferase | UDP-N-acetylglucosamine + MurAc(oyl-L-Ala-D-gamma-Glu-L-Lys-D-Ala-D-Ala)-diphospho- undecaprenol <=> UDP + Undecaprenyl-diphospho-N-acetylmuramoyl-(N-acetylglucosamine)-L-alanyl-gamma-D-glutamyl-L-lysyl-D-alanyl-D-alanine | cytosol | 2.4.1.227 | - | -
rxn03407: Undecaprenyl-diphospho-N-acetylmuramoyl-(N-acetylglucosamine)- | ATP + NH3 + Undecaprenyl-diphospho-N-acetylmuramoyl-(N-acetylglucosamine)-L-alanyl-gamma-D-glutamyl-L-lysyl-D-alanyl-D-alanine => ADP + Phosphate + H+ + Undecaprenyl-diphospho-N-acetylmuramoyl-(N-acetylglucosamine)-L-alanyl-D-isoglutaminyl-L-lysyl-D-alanyl-D-alanine | cytosol | 6.3.1.2 | - | -
rxn03900: ATP:undecaprenol phosphotransferase | ATP + Undecaprenol => ADP + Undecaprenylphosphate | cytosol | 2.7.1.66 | - | -
rxn03901: Undecaprenyl-diphosphate phosphohydrolase | H2O + Bactoprenyl diphosphate => Phosphate + H+ + Undecaprenylphosphate | cytosol | 3.6.1.27 | - | -